Propanoate metabolism - Mycolicibacterium farcinogenes
KEGG pathway mfg00640
Organism: Mycolicibacterium farcinogenes (Prokaryotes > Bacteria > Actinomycetota > Mycolicibacterium)
The steps and any description are KEGG's general ones. This genome's genes are matched to them by orthology.
Class: Metabolism > Carbohydrate metabolism

Propanoyl-CoA metabolism, propanoyl-CoA => succinyl-CoA (module M00741, complete in this genome):
1. Propanoyl-CoA => (S)-Methylmalonyl-CoA. ATP + Propanoyl-CoA + HCO3- <=> ADP + Orthophosphate + (S)-Methylmalonyl-CoA (R01859, EC 6.4.1.3). Catalysed by acetyl-CoA/propionyl-CoA/long-chain acyl-CoA carboxylase, biotin carboxylase, biotin carboxyl carrier protein: K6L26_23405; acetyl-CoA/propionyl-CoA carboxylase carboxyl transferase subunit: K6L26_13120; propionyl-CoA/long-chain acyl-CoA carboxylase carboxyl transferase subunit: K6L26_23360; acyl-CoA carboxylase epsilon subunit: K6L26_23365.
2. (S)-Methylmalonyl-CoA <=> (R)-Methylmalonyl-CoA. (R)-Methylmalonyl-CoA <=> (S)-Methylmalonyl-CoA (R02765, EC 5.1.99.1). Catalysed by methylmalonyl-CoA/ethylmalonyl-CoA epimerase: mce (K6L26_10520).
3. (R)-Methylmalonyl-CoA <=> Succinyl-CoA (R00833, EC 5.4.99.2). Catalysed by methylmalonyl-CoA mutase: scpA (K6L26_17685), mutA (K6L26_17690); methylmalonyl-CoA mutase, N-terminal domain: K6L26_10780; methylmalonyl-CoA mutase, C-terminal domain: K6L26_10785.

Further reactions:
- Propanoyl-CoA <=> Propenoyl-CoA. Propanoyl-CoA + Oxygen <=> Propenoyl-CoA + Hydrogen peroxide (R12356, EC 1.3.3.6). Catalysed by acyl-CoA oxidase: K6L26_12715.
- Propenoyl-CoA <=> 3-Hydroxypropionyl-CoA. 3-Hydroxypropionyl-CoA <=> Propenoyl-CoA + H2O (R03045, EC 4.2.1.17). Catalysed by enoyl-CoA hydratase: K6L26_08780, K6L26_11580, K6L26_17780, K6L26_21115; 3-hydroxyacyl-CoA dehydrogenase / enoyl-CoA hydratase / 3-hydroxybutyryl-CoA epimerase: K6L26_06680.
- 3-Oxopropanoate => Acetyl-CoA. 3-Oxopropanoate + CoA + NAD+ <=> Acetyl-CoA + CO2 + NADH + H+ (R00705, EC 1.2.1.18, 1.2.1.27). Catalysed by malonate-semialdehyde dehydrogenase (acetylating) / methylmalonate-semialdehyde dehydrogenase: K6L26_20550, K6L26_25150.
- 3-Oxopropanoate => Acetyl-CoA. 3-Oxopropanoate + CoA + NADP+ <=> Acetyl-CoA + CO2 + NADPH + H+ (R00706, EC 1.2.1.18). Catalysed by malonate-semialdehyde dehydrogenase (acetylating) / methylmalonate-semialdehyde dehydrogenase: K6L26_20550, K6L26_25150.
- Oxaloacetate + Propanoyl-CoA <=> 2-Methylcitrate. 2-Methylcitrate + CoA <=> Propanoyl-CoA + Oxaloacetate + H2O (R00931, EC 2.3.3.5). Catalysed by 2-methylcitrate synthase: K6L26_11720.
- 2-Methylcitrate => (Z)-But-2-ene-1,2,3-tricarboxylate. 2-Methylcitrate <=> (Z)-But-2-ene-1,2,3-tricarboxylate + H2O (R04424, EC 4.2.1.79). Catalysed by 2-methylcitrate dehydratase: K6L26_11710.
- (Z)-But-2-ene-1,2,3-tricarboxylate <=> (2S,3R)-3-Hydroxybutane-1,2,3-tricarboxylate. (2S,3R)-3-Hydroxybutane-1,2,3-tricarboxylate <=> (Z)-But-2-ene-1,2,3-tricarboxylate + H2O (R04425, EC 4.2.1.99). Catalysed by aconitate hydratase A / 2-methylisocitrate dehydratase: K6L26_17760.
- (2S,3R)-3-Hydroxybutane-1,2,3-tricarboxylate <=> Succinate. (2S,3R)-3-Hydroxybutane-1,2,3-tricarboxylate <=> Pyruvate + Succinate (R00409, EC 4.1.3.30). Catalysed by isocitrate/methylisocitrate lyase: aceA (K6L26_15080), aceA (K6L26_27050); methylisocitrate lyase: prpB (K6L26_11715).
- Propanoyl-CoA <=> Propionyladenylate. Propionyladenylate + CoA <=> AMP + Propanoyl-CoA (R00926, EC 6.2.1.1, 6.2.1.17). Catalysed by acetyl-CoA synthetase: acs (K6L26_04540), K6L26_07015; propionyl-CoA synthetase: K6L26_08315.
- Propionyladenylate <=> Propanoate. ATP + Propanoate <=> Diphosphate + Propionyladenylate (R01354, EC 6.2.1.1, 6.2.1.17). Catalysed by acetyl-CoA synthetase: acs, K6L26_07015; propionyl-CoA synthetase: K6L26_08315.
- Propanoyl phosphate <=> Propanoyl-CoA. Propanoyl-CoA + Orthophosphate <=> Propanoyl phosphate + CoA (R00921, EC 2.3.1.8). Catalysed by phosphate acetyltransferase: pta (K6L26_27980).
- Thiamin diphosphate + 2-Oxobutanoate => 2-(alpha-Hydroxypropyl)thiamine diphosphate. 2-Oxobutanoate + Thiamin diphosphate <=> 2-(alpha-Hydroxypropyl)thiamine diphosphate + CO2 (R10996, EC 1.2.4.4). Catalysed by 2-oxoisovalerate dehydrogenase E1 component subunit alpha: pdhA (K6L26_11565); 2-oxoisovalerate dehydrogenase E1 component subunit beta: K6L26_11570; 2-oxoisovalerate dehydrogenase E1 component: K6L26_20535.
- 2-(alpha-Hydroxypropyl)thiamine diphosphate + Enzyme N6-(lipoyl)lysine <=> Enzyme N6-(S-propyldihydrolipoyl)lysine + Thiamin diphosphate (R10997, EC 1.2.4.4). Catalysed by 2-oxoisovalerate dehydrogenase E1 component subunit alpha: pdhA; 2-oxoisovalerate dehydrogenase E1 component subunit beta: K6L26_11570; 2-oxoisovalerate dehydrogenase E1 component: K6L26_20535.
- Enzyme N6-(S-propyldihydrolipoyl)lysine => Enzyme N6-(dihydrolipoyl)lysine + Propanoyl-CoA. Propanoyl-CoA + Enzyme N6-(dihydrolipoyl)lysine <=> CoA + Enzyme N6-(S-propyldihydrolipoyl)lysine (R10998, EC 2.3.1.168). Catalysed by 2-oxoisovalerate dehydrogenase E2 component (dihydrolipoyl transacylase): K6L26_11575.
- Enzyme N6-(dihydrolipoyl)lysine => Enzyme N6-(lipoyl)lysine. Enzyme N6-(dihydrolipoyl)lysine + NAD+ <=> Enzyme N6-(lipoyl)lysine + NADH + H+ (R07618, EC 1.8.1.4). Catalysed by dihydrolipoyl dehydrogenase: lpdA (K6L26_27075).
- Propanoate <=> Propanoyl phosphate. ATP + Propanoate <=> ADP + Propanoyl phosphate (R01353, EC 2.7.2.1). Catalysed by acetate kinase: K6L26_27975.
- Propenoyl-CoA => Propanoyl-CoA. Propanoyl-CoA + NADP+ <=> Propenoyl-CoA + NADPH + H+ (R00919, EC 1.3.1.-). Catalysed by acrylyl-CoA reductase (NADPH): K6L26_29500.
- beta-Alanine <=> 3-Oxopropanoate. beta-Alanine + 2-Oxoglutarate <=> 3-Oxopropanoate + L-Glutamate (R00908, EC 2.6.1.19). Catalysed by 4-aminobutyrate aminotransferase / (S)-3-amino-2-methylpropionate transaminase / 5-aminovalerate transaminase: gabT (K6L26_18690), gabT (K6L26_24745), gabT (K6L26_28925).
- Acetyl-CoA => Malonyl-CoA. ATP + Acetyl-CoA + HCO3- <=> ADP + Orthophosphate + Malonyl-CoA (R00742, EC 6.4.1.2). Catalysed by acetyl-CoA carboxylase biotin carboxyl carrier protein: K6L26_22840; acetyl-CoA/propionyl-CoA/long-chain acyl-CoA carboxylase, biotin carboxylase, biotin carboxyl carrier protein: K6L26_23405; acetyl-CoA/propionyl-CoA carboxylase carboxyl transferase subunit: K6L26_13120.
- (S)-Methylmalonate semialdehyde => Propanoyl-CoA. (S)-Methylmalonate semialdehyde + CoA + NAD+ <=> Propanoyl-CoA + CO2 + NADH + H+ (R00935, EC 1.2.1.27). Catalysed by malonate-semialdehyde dehydrogenase (acetylating) / methylmalonate-semialdehyde dehydrogenase: K6L26_20550, K6L26_25150.
- Succinate <=> Succinyl-CoA. ATP + Succinate + CoA <=> ADP + Orthophosphate + Succinyl-CoA (R00405, EC 6.2.1.5). Catalysed by succinyl-CoA synthetase alpha subunit: sucD (K6L26_07665); succinyl-CoA synthetase beta subunit: sucC (K6L26_07660).
- 2-Hydroxybutanoic acid <=> 2-Oxobutanoate. 2-Hydroxybutanoic acid + NAD+ <=> 2-Oxobutanoate + NADH + H+ (R01000, EC 1.1.1.27). Catalysed by L-lactate dehydrogenase: K6L26_26290.
- Propane-1,2-diol => Propanal. Propane-1,2-diol <=> Propanal + H2O (R02376, EC 4.2.1.28). Catalysed by propanediol dehydratase large subunit: K6L26_24885; propanediol dehydratase medium subunit: K6L26_24880; propanediol dehydratase small subunit: K6L26_24890.

Modules complete in this genome:
- Propanoyl-CoA metabolism, propanoyl-CoA => succinyl-CoA (M00741)
- Methylcitrate cycle (M00982)
